FMN biosynthesis in Bradyrhizobium lablabi

Class: Cofactor biosynthesis. Proteins placed by automatic annotation (unreviewed entries).

Sub-pathway: FMN from riboflavin (ATP route)
Step 1 of 1: riboflavin kinase (EC 2.7.1.26); FAD synthase (EC 2.7.7.2). Genes: CQ14_36660 (A0A0R3MBC1), SAMN05444159_5277 (A0A1M6YNB8)
  riboflavin + ATP = FMN + ADP + H(+) [RHEA:14357]
  FMN + ATP + H(+) = FAD + diphosphate [RHEA:17237]
